Biotin biosynthesis in Psychroflexus torquis ATCC 700755

Class: Cofactor biosynthesis. Proteins placed by automatic annotation (unreviewed entries).

Sub-pathway: 7,8-diaminononanoate from 8-amino-7-oxononanoate (SAM route)
Step 1 of 1: adenosylmethionine--8-amino-7-oxononanoate transaminase (EC 2.6.1.62). Genes: bioA (P700755_001085, K4ICB3)
  (8S)-8-amino-7-oxononanoate + S-adenosyl-L-methionine = S-adenosyl-4-methylsulfanyl-2-oxobutanoate + (7R,8S)-7,8-diammoniononanoate [RHEA:16861]

Sub-pathway: biotin from 7,8-diaminononanoate
Step 1 of 2: dethiobiotin synthase (EC 6.3.3.3). Genes: bioD (P700755_001086, K4IRH1)
  (7R,8S)-7,8-diammoniononanoate + CO2 + ATP = (4R,5S)-dethiobiotin + ADP + phosphate + 3 H(+) [RHEA:15805]
  (7R,8S)-8-amino-7-(carboxyamino)nonanoate + ATP = (4R,5S)-dethiobiotin + ADP + phosphate + H(+) [RHEA:63684]
Step 2 of 2: biotin synthase (EC 2.8.1.6). Genes: bioB (P700755_001326, K4ICW8)
  (4R,5S)-dethiobiotin + (sulfur carrier)-SH + 2 reduced [2Fe-2S]-[ferredoxin] + 2 S-adenosyl-L-methionine = (sulfur carrier)-H + biotin + 2 5'-deoxyadenosine + 2 L-methionine + 2 oxidized [2Fe-2S]-[ferredoxin] [RHEA:22060]
